MapMan bin: Protein homeostasis > ubiquitin-proteasome system > 26S proteasome > 20S core particle > beta-type components
Species: Acer truncatum
Database: MapMan bin assignment (PLAZA 5.0)
Identifier: 19.2.5.1.2
Parent bin: Protein homeostasis > ubiquitin-proteasome system > 26S proteasome > 20S core particle
Child terms with annotated genes: Protein homeostasis > ubiquitin-proteasome system > 26S proteasome > 20S core particle > beta-type components > component beta type-1 (3); Protein homeostasis > ubiquitin-proteasome system > 26S proteasome > 20S core particle > beta-type components > component beta type-2 (1); Protein homeostasis > ubiquitin-proteasome system > 26S proteasome > 20S core particle > beta-type components > component beta type-3 (2); Protein homeostasis > ubiquitin-proteasome system > 26S proteasome > 20S core particle > beta-type components > component beta type-4 (1); Protein homeostasis > ubiquitin-proteasome system > 26S proteasome > 20S core particle > beta-type components > component beta type-5 (1); Protein homeostasis > ubiquitin-proteasome system > 26S proteasome > 20S core particle > beta-type components > component beta type-6 (2); Protein homeostasis > ubiquitin-proteasome system > 26S proteasome > 20S core particle > beta-type components > component beta type-7 (1)

Protein homeostasis > ubiquitin-proteasome system > 26S proteasome > 20S core particle > beta-type components > component beta type-1 (3):
Atru.chr13.1615, Atru.chr7.2666, Atru.chr7.2690

Protein homeostasis > ubiquitin-proteasome system > 26S proteasome > 20S core particle > beta-type components > component beta type-2 (1):
Atru.chr6.2446

Protein homeostasis > ubiquitin-proteasome system > 26S proteasome > 20S core particle > beta-type components > component beta type-3 (2):
- Atru.chr13.1516
- Atru.chr2.236

Protein homeostasis > ubiquitin-proteasome system > 26S proteasome > 20S core particle > beta-type components > component beta type-4 (1):
Atru.ctg752_3.41

Protein homeostasis > ubiquitin-proteasome system > 26S proteasome > 20S core particle > beta-type components > component beta type-5 (1):
Atru.chr11.2293

Protein homeostasis > ubiquitin-proteasome system > 26S proteasome > 20S core particle > beta-type components > component beta type-6 (2):
- Atru.chr10.1178
- Atru.chr5.311

Protein homeostasis > ubiquitin-proteasome system > 26S proteasome > 20S core particle > beta-type components > component beta type-7 (1):
Atru.chr3.3684
